L-threonine degradation via oxydo-reductase pathway in Streptosporangium saharense

Class: Amino-acid degradation. Proteins placed by automatic annotation (unreviewed entries).

Sub-pathway: glycine from L-threonine
Step 1 of 2: L-threonine 3-dehydrogenase (EC 1.1.1.103). Genes: tdh (FHS44_004789, A0A7W7VPM1)
  L-threonine + NAD(+) = (2S)-2-amino-3-oxobutanoate + NADH + H(+) [RHEA:13161]
Step 2 of 2: glycine C-acetyltransferase (EC 2.3.1.29). Genes: kbl (FHS44_004788, A0A7W7VPH0)
  glycine + acetyl-CoA = (2S)-2-amino-3-oxobutanoate + CoA [RHEA:20736]
